Glutathione biosynthesis in Nipponia nippon

Class: Sulfur metabolism. Proteins placed by automatic annotation (unreviewed entries).

Sub-pathway: glutathione from L-cysteine and L-glutamate
Step 1 of 2: glutamate--cysteine ligase (EC 6.3.2.2). Genes: Y956_04267 (A0A091V7H6)
  L-cysteine + L-glutamate + ATP = gamma-L-glutamyl-L-cysteine + ADP + phosphate + H(+) [RHEA:13285]
Step 2 of 2: glutathione synthase (EC 6.3.2.3). Genes: Y956_05621 (A0A091VVX0)
  gamma-L-glutamyl-L-cysteine + glycine + ATP = glutathione + ADP + phosphate + H(+) [RHEA:13557]
  gamma-L-glutamyl-(2S)-2-aminobutanoate + glycine + ATP = ophthalmate + ADP + phosphate + H(+) [RHEA:72075]

Not placed at a step:
Other members. Genes: Y956_14036 (A0A091VAR9)
